Phosphatidylethanolamine biosynthesis in Fragilariopsis cylindrus CCMP1102

Class: Phospholipid metabolism. Proteins placed by automatic annotation (unreviewed entries).

Other members. Genes: FRACYDRAFT_190693 (A0A1E7F492), PCY1_1 (FRACYDRAFT_205852, A0A1E7FQX8)
